Arginine biosynthesis in Methylomusa anaerophila MMFC1

Genome GCF_003966895.1 (Negativicutes); 12 of 12 orthologous groups present.

- ArgA, N-acetylglutamate synthase (COG1246; EC 2.3.1.1): MAMMFC1_RS10280 (WP_126308429.1, 166 aa), MAMMFC1_RS16590 (WP_126309605.1, 151 aa)
  L-glutamate + acetyl-CoA = N-acetyl-L-glutamate + CoA + H(+)
- ArgJ, Glutamate N-acetyltransferase (ornithine transacetylase) (COG1364; EC 2.3.1.1;EC 2.3.1.35): MAMMFC1_RS10330 (WP_126308437.1, 402 aa)
  L-glutamate + acetyl-CoA = N-acetyl-L-glutamate + CoA + H(+); N(2)-acetyl-L-ornithine + L-glutamate = N-acetyl-L-glutamate + L-ornithine
- ArgB, N-acetylglutamate kinase (COG0548; EC 2.7.2.8): MAMMFC1_RS10335 (WP_126308438.1, 301 aa)
  N-acetyl-L-glutamate + ATP = N-acetyl-L-glutamyl 5-phosphate + ADP
- ArgC, N-acetyl-gamma-glutamylphosphate reductase (COG0002; EC 1.2.1.38): MAMMFC1_RS10325 (WP_126308436.1, 346 aa)
  N-acetyl-L-glutamate 5-semialdehyde + phosphate + NADP(+) = N-acetyl-L-glutamyl 5-phosphate + NADPH + H(+)
- ArgD, Acetylornithine aminotransferase (COG0160; EC 2.6.1.11): MAMMFC1_RS09535 (WP_126308310.1, 439 aa), MAMMFC1_RS16730 (WP_126309631.1, 433 aa)
  N(2)-acetyl-L-ornithine + 2-oxoglutarate = N-acetyl-L-glutamate 5-semialdehyde + L-glutamate
- ArgD, Acetylornithine aminotransferase (COG4992; EC 2.6.1.11;EC 2.6.1.17): MAMMFC1_RS00670 (WP_232035773.1, 289 aa), MAMMFC1_RS10340 (WP_126308439.1, 398 aa), MAMMFC1_RS18225 (WP_232035531.1, 418 aa)
  N(2)-acetyl-L-ornithine + 2-oxoglutarate = N-acetyl-L-glutamate 5-semialdehyde + L-glutamate; N-succinyl-(2S,6S)-2,6-diaminopimelate + 2-oxoglutarate = (S)-2-succinylamino-6-oxoheptanedioate + L-glutamate
- ArgE, Acetylornithine deacetylase (COG0624; EC 3.5.1.16): MAMMFC1_RS17385 (WP_126309733.1, 408 aa)
  N(2)-acetyl-L-ornithine + H2O = L-ornithine + acetate
- CarA, Carbamoylphosphate synthase small subunit (COG0505; EC 6.3.5.5): MAMMFC1_RS20215 (WP_126310212.1, 362 aa)
  hydrogencarbonate + L-glutamine + 2 ATP + H2O = carbamoyl phosphate + L-glutamate + 2 ADP + phosphate + 2 H(+)
- CarB, Carbamoylphosphate synthase large subunit (COG0458; EC 6.3.5.5): MAMMFC1_RS09630 (WP_126308325.1, 395 aa), MAMMFC1_RS20210 (WP_126310211.1, 1072 aa)
  hydrogencarbonate + L-glutamine + 2 ATP + H2O = carbamoyl phosphate + L-glutamate + 2 ADP + phosphate + 2 H(+)
- ArgF, Ornithine carbamoyltransferase (COG0078; EC 2.1.3.3): MAMMFC1_RS10345 (WP_126308440.1, 309 aa)
  carbamoyl phosphate + L-ornithine = L-citrulline + phosphate + H(+)
- ArgG, Argininosuccinate synthase (COG0137; EC 6.3.4.5): MAMMFC1_RS10355 (WP_174234371.1, 412 aa)
  L-citrulline + L-aspartate + ATP = 2-(N(omega)-L-arginino)succinate + AMP + diphosphate + H(+)
- ArgH, Argininosuccinate lyase (COG0165; EC 4.3.2.1): MAMMFC1_RS10360 (WP_126308441.1, 471 aa)
  2-(N(omega)-L-arginino)succinate = fumarate + L-arginine
